A KEGG organism pathway
Organism: Micromonas pusilla (Eukaryotes > Plants > Green algae > Mamiellophyceae)
Genes are placed on KEGG's reference pathway by orthology. The organism may not use every step.

[Reaction sequence 1 (genes listed for only part of it)]
1. L-Aspartate => Iminoaspartate. L-Aspartate + Oxygen <=> Iminoaspartate + Hydrogen peroxide (R00481, EC 1.4.3.16). Catalysed by L-aspartate oxidase: MICPUCDRAFT_66855.
2. Iminoaspartate => Quinolinate. Quinolinate + 2 H2O + Orthophosphate <=> Iminoaspartate + Glycerone phosphate (R04292, EC 2.5.1.72). Catalysed by quinolinate synthase: MICPUCDRAFT_54041.
3. Quinolinate => Nicotinate D-ribonucleotide. Nicotinate D-ribonucleotide + Diphosphate + CO2 <=> Quinolinate + 5-Phospho-alpha-D-ribose 1-diphosphate (R03348, EC 2.4.2.19). Catalysed by nicotinate-nucleotide pyrophosphorylase (carboxylating): MICPUCDRAFT_30783.
4. Nicotinate D-ribonucleotide <=> Deamino-NAD+. Reaction R03005. No gene is listed for this step.
5. Deamino-NAD+ => NAD+. ATP + Deamino-NAD+ + L-Glutamine + H2O <=> AMP + Diphosphate + NAD+ + L-Glutamate (R00257, EC 6.3.5.1). Catalysed by NAD+ synthase (glutamine-hydrolysing): MICPUCDRAFT_46678.

[Further reactions]
- Nicotinate D-ribonucleotide <=> Nicotinate. Nicotinate D-ribonucleotide + Diphosphate + ADP + Orthophosphate <=> Nicotinate + 5-Phospho-alpha-D-ribose 1-diphosphate + ATP + H2O + H+ (R01724, EC 6.3.4.21). Catalysed by nicotinate phosphoribosyltransferase: MICPUCDRAFT_31999.
- Nicotinate D-ribonucleotide => Nicotinate D-ribonucleoside. Nicotinate D-ribonucleotide + H2O <=> Nicotinate D-ribonucleoside + Orthophosphate (R03346, EC 3.1.3.5, 3.1.3.-). Catalysed by 5'-nucleotidase: MICPUCDRAFT_59761; 5'/3'-nucleotidase: MICPUCDRAFT_47829; IMP and pyridine-specific 5'-nucleotidase: MICPUCDRAFT_27168; pyrimidine and pyridine-specific 5'-nucleotidase: MICPUCDRAFT_56019.
- Nicotinate D-ribonucleoside => Nicotinate. Nicotinate D-ribonucleoside + H2O <=> Nicotinate + D-Ribose (R10046, EC 3.2.2.3). Catalysed by uridine nucleosidase: MICPUCDRAFT_15593.
- NAD+ => NADP+. ATP + NAD+ <=> ADP + NADP+ (R00104, EC 2.7.1.23). Catalysed by NAD+ kinase: MICPUCDRAFT_15655, MICPUCDRAFT_60995, MICPUCDRAFT_70978.
- NAD+ => Nicotinamide. NAD+ + Histone N6-acetyl-L-lysine + H2O <=> Nicotinamide + Histone-L-lysine + O-Acetyl-ADP-ribose + H+ (R10633, EC 2.3.1.286). Catalysed by NAD-dependent protein deacetylase sirtuin 2: MICPUCDRAFT_15302; NAD-dependent protein deacetylase/lipoamidase sirtuin 4: MICPUCDRAFT_50331; NAD-dependent protein deacetylase sirtuin 6: MICPUCDRAFT_4814, MICPUCDRAFT_4850.
- NAD+ => Nicotinamide. NAD+ + Protein N6-acetyl-L-lysine + H2O <=> Nicotinamide + Protein lysine + O-Acetyl-ADP-ribose + H+ (R10634, EC 2.3.1.286). Catalysed by NAD-dependent protein deacetylase sirtuin 2: MICPUCDRAFT_15302; NAD-dependent protein deacetylase/lipoamidase sirtuin 4: MICPUCDRAFT_50331; NAD-dependent protein deacetylase sirtuin 6: MICPUCDRAFT_4814, MICPUCDRAFT_4850.
- NAD+ <=> NADP+. NADPH + NAD+ + H+ <=> NADP+ + NADH + H+ (R13176, EC 7.1.1.1). Catalysed by proton-translocating NAD(P)+ transhydrogenase: MICPUCDRAFT_70229.
- Nicotinamide D-ribonucleotide => Nicotinamide-beta-riboside. Nicotinamide D-ribonucleotide + H2O <=> Nicotinamide-beta-riboside + Orthophosphate (R02323, EC 3.1.3.5, 3.1.3.-). Catalysed by 5'-nucleotidase: MICPUCDRAFT_59761; 5'/3'-nucleotidase: MICPUCDRAFT_47829; IMP and pyridine-specific 5'-nucleotidase: MICPUCDRAFT_27168; pyrimidine and pyridine-specific 5'-nucleotidase: MICPUCDRAFT_56019.
- Nicotinamide-beta-riboside => Nicotinamide. Nicotinamide-beta-riboside + H2O <=> Nicotinamide + D-Ribose (R01273, EC 3.2.2.3). Catalysed by uridine nucleosidase: MICPUCDRAFT_15593.

The pathway described above: Nicotinate and nicotinamide metabolism - Micromonas pusilla
KEGG pathway mpp00760
Class: Metabolism > Metabolism of cofactors and vitamins
